Organism: Sneathiella chungangensis. Proteins placed by automatic annotation (unreviewed entries).

Sub-pathway: 1,4-dihydroxy-2-naphthoate from chorismate
Step 6 of 7: 1,4-dihydroxy-2-naphthoyl-CoA synthase (EC 4.1.3.36). Genes: menB (GQF03_12940, A0A845MIT1)
  2-succinylbenzoyl-CoA + H(+) = 1,4-dihydroxy-2-naphthoyl-CoA + H2O [RHEA:26562]

Pathway: 1,4-dihydroxy-2-naphthoate biosynthesis (quinol/quinone metabolism) in Sneathiella chungangensis.
